C1qtnf5
Organism: Rattus norvegicus (translated from human by orthology)
Identifier: Q5FVH0
Protein name: Complement C1q tumor necrosis factor-related protein 5

Regulation collected from pathway and interaction resources:
1. Hnf4a induces transcription of C1qtnf5 [DoRothEA-A, ExTRI, HTRI, HTRIdb, SIGNOR, TRRUST, DoRothEA confidence A; PMID 20621834]
2. Binding partners, no direction known: C1qtnf5 [HINT, HPRD; PMID 12944416, 24531000]